# RNA processing > mRNA silencing > miRNA pathway > DCL1-HYL1 miRNA biogenesis complex > component HYL1

Organism: Punica granatum
Source: MapMan bin assignment (PLAZA 5.0)

Genes assigned to this bin (1):
- PGR031G1443

Identifier: 16.9.2.1.2
Parent bin: RNA processing > mRNA silencing > miRNA pathway > DCL1-HYL1 miRNA biogenesis complex
